Lipoate biosynthesis in Oscillatoria nigro-viridis PCC 7112

Genome GCF_000317475.1 (Cyanobacteriota); 3 of 3 orthologous groups present.

- LipA, Lipoate synthase (COG0320; EC 2.8.1.8): OSC7112_RS22635 (WP_015178087.1, 318 aa)
  [[Fe-S] cluster scaffold protein carrying a second [4Fe-4S](2+) cluster] + N(6)-octanoyl-L-lysyl-[protein] + 2 oxidized [2Fe-2S]-[ferredoxin] + 2 S-adenosyl-L-methionine + 4 H(+) = [[Fe-S] cluster scaffold protein] + N(6)-[(R)-dihydrolipoyl]-L-lysyl-[protein] + 4 Fe(3+) + 2 hydrogen sulfide + 2 5'-deoxyadenosine + 2 L-methionine + 2 reduced [2Fe-2S]-[ferredoxin]
- LipB, Lipoate-protein ligase B (COG0321; EC 2.3.1.181): OSC7112_RS17580 (WP_015177168.1, 226 aa)
  octanoyl-[ACP] + L-lysyl-[protein] = N(6)-octanoyl-L-lysyl-[protein] + holo-[ACP] + H(+)
- LplA, Lipoate-protein ligase A (COG0095; EC 6.3.1.20): OSC7112_RS17070 (WP_015177072.1, 250 aa)
  L-lysyl-[lipoyl-carrier protein] + (R)-lipoate + ATP = N(6)-[(R)-lipoyl]-L-lysyl-[lipoyl-carrier protein] + AMP + diphosphate + H(+)
